Thiamine metabolism in Arcobacter thermotolerans D2610
Subsystem of 1032071.3 (emmamglass/PATHGENN), a genome-scale metabolic model of Arcobacter thermotolerans D2610. It holds 10 reactions and 13 genes.
The model file names no subsystems; reactions are grouped by the subsystem or pathway that their identifiers have in BiGG, VMH, KEGG or MetaCyc, so a group may be only a fragment of its pathway.
Gene identifiers with a prefix, such as acre:ACRYA_0849, appear to be sequence matches in KEGG and can belong to other species.

reaction | equation | compartment | EC | gene rule | PMID
rxn28046_c: Hydroxymethylpyrimidine Kinase (Phosphorylating) | Toxopyrimidine + ATP <=> ADP + H+ + 4-Amino-5-phosphomethyl-2-methylpyrimidine | cytosol | 2.7.1.49 | acre:ACRYA_0849 | -
rxn28109_c: Hydroxymethylpyrimidine Phosphokinase | 4-Amino-5-phosphomethyl-2-methylpyrimidine + ATP <=> 4-Amino-2-methyl-5-diphosphomethylpyrimidine + ADP | cytosol | 2.7.4.7 | acre:ACRYA_0849 | -
rxn29006_c: Tmp-Ppase | H+ + 4-Methyl-5--2-phosphoethyl-thiazole + 4-Amino-2-methyl-5-diphosphomethylpyrimidine <=> PPi + Thiamine phosphate | cytosol | 2.5.1.3 | cazo:G3A45_00595 or acre:ACRYA_1520 or acre:ACRYA_0245 | -
rxn31790_c: Thiamin Diphosphate Phosphohydrolase | H2O + TPP <=> Thiamine phosphate + Phosphate + H+ | cytosol | 3.6.1.15 | gym:GYMC10_4490 or psuu:Psuf_007680 | -
rxn38718_c: ATP:thiamin-phosphate phosphotransferase | ATP + Thiamine phosphate => ADP + TPP | cytosol | 2.7.4.16 | acre:ACRYA_0617 or fat:DVK85_07160 | -
rxn33098_c: Rxnqt-4191.D | H2O + Thiamine phosphate => Phosphate + H+ + Thiamin | cytosol | 3.1.3.-, 3.1.3.100, 3.1.3.2 | psuu:Psuf_007680 or llm:llmg_1854 | -
rxn31983_c: Hydroxyethylthiazole Kinase | 4-Methyl-5--2-hydroxyethyl-thiazole + ATP <=> 4-Methyl-5--2-phosphoethyl-thiazole + ADP + H+ | cytosol | 2.7.1.50 | acre:ACRYA_1871 | -
rxn02485_c: rxn02485 | Toxopyrimidine => AIR | cytosol | - | acre:ACRYA_1898 | -
rxn27845_c: 1-Deoxy-D-Xylulose-5-Phosphate Synthase | Pyruvate + H+ + Glyceraldehyde3-phosphate => CO2 + 1-deoxy-D-xylulose5-phosphate | cytosol | 2.2.1.7 | acre:ACRYA_1745 | -
rxn32104_c: Thiamin Hydrolase | Toxopyrimidine + 4-Methyl-5--2-hydroxyethyl-thiazole => Thiamin + H2O | cytosol | 3.5.99.2 | ask:EI285_00370 | -

Genes: acre:ACRYA_0849, gym:GYMC10_4490, psuu:Psuf_007680, acre:ACRYA_0617, fat:DVK85_07160, acre:ACRYA_1871, acre:ACRYA_1898, cazo:G3A45_00595, acre:ACRYA_1520, acre:ACRYA_0245, acre:ACRYA_1745, ask:EI285_00370, llm:llmg_1854